Tricarboxylic acid cycle in Flavobacterium franklandianum

Class: Carbohydrate metabolism. Proteins placed by automatic annotation (unreviewed entries).

Sub-pathway: (S)-malate from fumarate
Step 1 of 1: fumarate hydratase (EC 4.2.1.2). Genes: fumC (FNW17_15175, A0A553C6B7)
  (S)-malate = fumarate + H2O [RHEA:12460]

Sub-pathway: isocitrate from oxaloacetate
Step 1 of 2: citrate synthase (unknown stereospecificity) (EC 2.3.3.16); citrate (Si)-synthase (EC 2.3.3.1). Genes: FNW17_10740 (A0A553CJA5)
  oxaloacetate + acetyl-CoA + H2O = citrate + CoA + H(+) [RHEA:16845]
Step 2 of 2: aconitate hydratase (EC 4.2.1.3). Genes: FNW17_04090 (A0A553CR48)
  citrate = D-threo-isocitrate [RHEA:10336]

Sub-pathway: succinate from succinyl-CoA (ligase route)
Step 1 of 1: succinate--CoA ligase (ADP-forming) (EC 6.2.1.5); succinate--CoA ligase (GDP-forming) (EC 6.2.1.4). Genes: sucD (FNW17_12985, A0A553C7P8), sucC (FNW17_04895, A0A553CNN7)
  succinate + ATP + CoA = succinyl-CoA + ADP + phosphate [RHEA:17661]
  GTP + succinate + CoA = succinyl-CoA + GDP + phosphate [RHEA:22120]
